L-histidine biosynthesis in Paracoccus chinensis

Class: Amino-acid biosynthesis. Proteins placed by automatic annotation (unreviewed entries).

Sub-pathway: L-histidine from 5-phospho-alpha-D-ribose 1-diphosphate
Step 1 of 9: ATP phosphoribosyltransferase (EC 2.4.2.17). Genes: SAMN04487971_103140 (A0A1G9EVH9)
  1-(5-phospho-beta-D-ribosyl)-ATP + diphosphate = 5-phospho-alpha-D-ribose 1-diphosphate + ATP [RHEA:18473]
Step 2 of 9: phosphoribosyl-ATP diphosphatase (EC 3.6.1.31). Genes: hisE (SAMN04487971_10860, A0A1G9IN67)
  1-(5-phospho-beta-D-ribosyl)-ATP + H2O = 1-(5-phospho-beta-D-ribosyl)-5'-AMP + diphosphate + H(+) [RHEA:22828]
Step 3 of 9: phosphoribosyl-AMP cyclohydrolase (EC 3.5.4.19); phosphoribosyl-ATP diphosphatase (EC 3.6.1.31). Genes: hisI (SAMN04487971_105190, A0A1G9GS52)
  1-(5-phospho-beta-D-ribosyl)-5'-AMP + H2O = 1-(5-phospho-beta-D-ribosyl)-5-[(5-phospho-beta-D-ribosylamino)methylideneamino]imidazole-4-carboxamide [RHEA:20049]
  1-(5-phospho-beta-D-ribosyl)-ATP + H2O = 1-(5-phospho-beta-D-ribosyl)-5'-AMP + diphosphate + H(+) [RHEA:22828]
Step 4 of 9: 1-(5-phosphoribosyl)-5-[(5-phosphoribosylamino)methylideneamino]imidazole-4-carboxamide isomerase (EC 5.3.1.16). Genes: hisA (SAMN04487971_10942, A0A1G9J993)
  1-(5-phospho-beta-D-ribosyl)-5-[(5-phospho-beta-D-ribosylamino)methylideneamino]imidazole-4-carboxamide = 5-[(5-phospho-1-deoxy-D-ribulos-1-ylimino)methylamino]-1-(5-phospho-beta-D-ribosyl)imidazole-4-carboxamide [RHEA:15469]
Step 5 of 9: imidazole glycerol-phosphate synthase (EC 4.3.2.10). Genes: hisF (SAMN04487971_10859, A0A1G9IMF9)
  5-[(5-phospho-1-deoxy-D-ribulos-1-ylimino)methylamino]-1-(5-phospho-beta-D-ribosyl)imidazole-4-carboxamide + L-glutamine = D-erythro-1-(imidazol-4-yl)glycerol 3-phosphate + 5-amino-1-(5-phospho-beta-D-ribosyl)imidazole-4-carboxamide + L-glutamate + H(+) [RHEA:24793]
Step 5 of 9: imidazole glycerol-phosphate synthase (EC 4.3.2.10); glutaminase (EC 3.5.1.2). Genes: hisH (SAMN04487971_1178, A0A1G9LWE1)
  5-[(5-phospho-1-deoxy-D-ribulos-1-ylimino)methylamino]-1-(5-phospho-beta-D-ribosyl)imidazole-4-carboxamide + L-glutamine = D-erythro-1-(imidazol-4-yl)glycerol 3-phosphate + 5-amino-1-(5-phospho-beta-D-ribosyl)imidazole-4-carboxamide + L-glutamate + H(+) [RHEA:24793]
  L-glutamine + H2O = L-glutamate + NH4(+) [RHEA:15889]
Step 6 of 9: imidazoleglycerol-phosphate dehydratase (EC 4.2.1.19). Genes: hisB (SAMN04487971_1177, A0A1G9LWB1)
  D-erythro-1-(imidazol-4-yl)glycerol 3-phosphate = 3-(imidazol-4-yl)-2-oxopropyl phosphate + H2O [RHEA:11040]
Step 7 of 9: histidinol-phosphate transaminase (EC 2.6.1.9). Genes: hisC (SAMN04487971_102329, A0A1G9E390), hisC (SAMN04487971_13413, A0A1G9NTA0)
  L-histidinol phosphate + 2-oxoglutarate = 3-(imidazol-4-yl)-2-oxopropyl phosphate + L-glutamate [RHEA:23744]
Step 9 of 9: histidinol dehydrogenase (EC 1.1.1.23). Genes: hisD (SAMN04487971_11711, A0A1G9LX11)
  L-histidinol + 2 NAD(+) + H2O = L-histidine + 2 NADH + 3 H(+) [RHEA:20641]
